Oxidative phosphorylation in Lachancea thermotolerans
Subsystem of ecModel_batch (Yeast-Species-GEMs, ec_Lachancea_thermotolerans_GEM), a genome-scale metabolic model of Lachancea thermotolerans. It holds 12 reactions and 10 genes.

reaction | equation | compartment | EC | gene rule | PMID
r_0227: ATPase, cytosolic | ATP [cytoplasm] + H2O [cytoplasm] -> ADP [cytoplasm] + H+ [extracellular] + phosphate [cytoplasm] | several | 3.6.1.5, 3.6.3.6 | YND1 | -
r_0568: inorganic diphosphatase | diphosphate + H2O -> H+ + 2 phosphate | cytoplasm | 3.6.1.1 | IPP1 | -
r_0569: inorganic diphosphatase | diphosphate + H2O -> H+ + 2 phosphate | mitochondrion | 3.6.1.1 | PPA2 | -
r_0531No1: Heme O synthase (No1) | farnesyl diphosphate [mitochondrion] + ferroheme b [mitochondrion] + H2O [mitochondrion] + 8.4175e-05 prot_C5DF41 [cytoplasm] -> diphosphate [mitochondrion] + heme o [mitochondrion] | several | - | COX10 | -
arm_r_1021: succinate dehydrogenase (ubiquinone-6) (arm) | succinate + ubiquinone-6 -> pmet_r_1021 | mitochondrion | - | (SDH4 and YJL045W and SDH3 and SDH2) or (SDH4 and SDH3 and SDH1 and SDH2) or (SHH4 and YJL045W and SDH3 and SDH2) | -
r_1021No1: succinate dehydrogenase (ubiquinone-6) (No1) | pmet_r_1021 [mitochondrion] + 1.6633e-06 prot_C5DGD0 [cytoplasm] + 1.6633e-06 prot_C5DHN3 [cytoplasm] + 1.6633e-06 prot_C5DL04 [cytoplasm] -> fumarate [mitochondrion] + ubiquinol-6 [mitochondrion] | several | - | SDH4 and SDH3 and SDH2 | -
arm_r_1021_REV: succinate dehydrogenase (ubiquinone-6) (reversible) (arm) | fumarate + ubiquinol-6 -> pmet_r_1021_REV | mitochondrion | - | (SDH4 and YJL045W and SDH3 and SDH2) or (SDH4 and SDH3 and SDH1 and SDH2) or (SHH4 and YJL045W and SDH3 and SDH2) | -
r_1021_REVNo1: succinate dehydrogenase (ubiquinone-6) (reversible) (No1) | 3.4897e-06 prot_C5DGD0 [cytoplasm] + 3.4897e-06 prot_C5DHN3 [cytoplasm] + 3.4897e-06 prot_C5DL04 [cytoplasm] + pmet_r_1021_REV [mitochondrion] -> succinate [mitochondrion] + ubiquinone-6 [mitochondrion] | several | - | SDH4 and SDH3 and SDH2 | -
r_1021_REVNo2: succinate dehydrogenase (ubiquinone-6) (reversible) (No2) | 3.4897e-06 prot_C5DGD0 [cytoplasm] + 3.4897e-06 prot_C5DHN3 [cytoplasm] + 3.4897e-06 prot_C5DL04 [cytoplasm] + 3.4897e-06 prot_C5DMB5 [cytoplasm] + pmet_r_1021_REV [mitochondrion] -> succinate [mitochondrion] + ubiquinone-6 [mitochondrion] | several | - | SDH4 and SDH3 and SDH1 and SDH2 | -
r_1021_REVNo3: succinate dehydrogenase (ubiquinone-6) (reversible) (No3) | 3.4897e-06 prot_C5DGD0 [cytoplasm] + 3.4897e-06 prot_C5DHN3 [cytoplasm] + pmet_r_1021_REV [mitochondrion] -> succinate [mitochondrion] + ubiquinone-6 [mitochondrion] | several | - | SDH3 and SDH2 | -
r_1021No2: succinate dehydrogenase (ubiquinone-6) (No2) | pmet_r_1021 [mitochondrion] + 1.6633e-06 prot_C5DGD0 [cytoplasm] + 1.6633e-06 prot_C5DHN3 [cytoplasm] + 1.6633e-06 prot_C5DL04 [cytoplasm] + 1.6633e-06 prot_C5DMB5 [cytoplasm] -> fumarate [mitochondrion] + ubiquinol-6 [mitochondrion] | several | - | SDH4 and SDH3 and SDH1 and SDH2 | -
r_1021No3: succinate dehydrogenase (ubiquinone-6) (No3) | pmet_r_1021 [mitochondrion] + 1.6633e-06 prot_C5DGD0 [cytoplasm] + 1.6633e-06 prot_C5DHN3 [cytoplasm] -> fumarate [mitochondrion] + ubiquinol-6 [mitochondrion] | several | - | SDH3 and SDH2 | -

Genes: YND1, IPP1, PPA2, COX10, SDH4, YJL045W, SDH3, SDH2, SDH1, SHH4